Purine metabolism - Rhodococcus coprophilus
KEGG pathway rcr00230
Organism: Rhodococcus coprophilus (Prokaryotes > Bacteria > Actinomycetota > Rhodococcus)
Projected from a reference pathway through KEGG orthologs, so not all of it need apply to this organism.
Class: Metabolism > Nucleotide metabolism

[De novo purine biosynthesis, PRPP + glutamine => IMP (module M00048, complete in this genome)]
(1) 5-Phospho-alpha-D-ribose 1-diphosphate + L-Glutamine => 5-Phosphoribosylamine. 5-Phosphoribosylamine + Diphosphate + L-Glutamate <=> L-Glutamine + 5-Phospho-alpha-D-ribose 1-diphosphate + H2O (R01072, EC 2.4.2.14). Catalysed by amidophosphoribosyltransferase: purF_2 (NCTC10994_01952).
(2) 5-Phosphoribosylamine => 5'-Phosphoribosylglycinamide. ATP + 5-Phosphoribosylamine + Glycine <=> ADP + Orthophosphate + 5'-Phosphoribosylglycinamide (R04144, EC 6.3.4.13). Catalysed by phosphoribosylamine---glycine ligase: purD (NCTC10994_02009).
(3) 5'-Phosphoribosylglycinamide => 5'-Phosphoribosyl-N-formylglycinamide. 10-Formyltetrahydrofolate + 5'-Phosphoribosylglycinamide <=> Tetrahydrofolate + 5'-Phosphoribosyl-N-formylglycinamide (R04325, EC 2.1.2.2). Catalysed by phosphoribosylglycinamide formyltransferase 1: purN (NCTC10994_01696). Alternatively: Formate + ATP + 5'-Phosphoribosylglycinamide <=> ADP + Orthophosphate + 5'-Phosphoribosyl-N-formylglycinamide (R06974, EC 6.3.1.21). Catalysed by phosphoribosylglycinamide formyltransferase 2: purT (NCTC10994_03389).
(4) 5'-Phosphoribosyl-N-formylglycinamide => 2-(Formamido)-N1-(5'-phosphoribosyl)acetamidine. ATP + 5'-Phosphoribosyl-N-formylglycinamide + L-Glutamine + H2O <=> ADP + Orthophosphate + 2-(Formamido)-N1-(5'-phosphoribosyl)acetamidine + L-Glutamate (R04463, EC 6.3.5.3). Catalysed by phosphoribosylformylglycinamidine synthase subunit PurS: yexA (NCTC10994_01964); phosphoribosylformylglycinamidine synthase subunit PurQ / glutaminase: purQ (NCTC10994_01963); phosphoribosylformylglycinamidine synthase subunit PurL: purL (NCTC10994_01956).
(5) 2-(Formamido)-N1-(5'-phosphoribosyl)acetamidine => Aminoimidazole ribotide. ATP + 2-(Formamido)-N1-(5'-phosphoribosyl)acetamidine <=> ADP + Orthophosphate + Aminoimidazole ribotide (R04208, EC 6.3.3.1). Catalysed by phosphoribosylformylglycinamidine cyclo-ligase: purM (NCTC10994_01951).
(6) Aminoimidazole ribotide => 5-Carboxyamino-1-(5-phospho-D-ribosyl)imidazole. ATP + Aminoimidazole ribotide + HCO3- <=> ADP + Orthophosphate + 5-Carboxyamino-1-(5-phospho-D-ribosyl)imidazole (R07404, EC 6.3.4.18). Catalysed by 5-(carboxyamino)imidazole ribonucleotide synthase: purK (NCTC10994_03895).
(7) 5-Carboxyamino-1-(5-phospho-D-ribosyl)imidazole <=> 1-(5-Phospho-D-ribosyl)-5-amino-4-imidazolecarboxylate (R07405, EC 5.4.99.18). Catalysed by 5-(carboxyamino)imidazole ribonucleotide mutase: purE (NCTC10994_03896).
(8) 1-(5-Phospho-D-ribosyl)-5-amino-4-imidazolecarboxylate <=> 1-(5'-Phosphoribosyl)-5-amino-4-(N-succinocarboxamide)-imidazole. ATP + 1-(5-Phospho-D-ribosyl)-5-amino-4-imidazolecarboxylate + L-Aspartate <=> ADP + Orthophosphate + 1-(5'-Phosphoribosyl)-5-amino-4-(N-succinocarboxamide)-imidazole (R04591, EC 6.3.2.6). Catalysed by phosphoribosylaminoimidazole-succinocarboxamide synthase: purC (NCTC10994_01979).
(9) 1-(5'-Phosphoribosyl)-5-amino-4-(N-succinocarboxamide)-imidazole <=> 1-(5'-Phosphoribosyl)-5-amino-4-imidazolecarboxamide. 1-(5'-Phosphoribosyl)-5-amino-4-(N-succinocarboxamide)-imidazole <=> Fumarate + 1-(5'-Phosphoribosyl)-5-amino-4-imidazolecarboxamide (R04559, EC 4.3.2.2). Catalysed by adenylosuccinate lyase: purB (NCTC10994_02005).
(10) 1-(5'-Phosphoribosyl)-5-amino-4-imidazolecarboxamide => 1-(5'-Phosphoribosyl)-5-formamido-4-imidazolecarboxamide. 10-Formyltetrahydrofolate + 1-(5'-Phosphoribosyl)-5-amino-4-imidazolecarboxamide <=> Tetrahydrofolate + 1-(5'-Phosphoribosyl)-5-formamido-4-imidazolecarboxamide (R04560, EC 2.1.2.3). Catalysed by phosphoribosylaminoimidazolecarboxamide formyltransferase / IMP cyclohydrolase: purH (NCTC10994_01695).
(11) 1-(5'-Phosphoribosyl)-5-formamido-4-imidazolecarboxamide <=> IMP. IMP + H2O <=> 1-(5'-Phosphoribosyl)-5-formamido-4-imidazolecarboxamide (R01127, EC 3.5.4.10). Catalysed by phosphoribosylaminoimidazolecarboxamide formyltransferase / IMP cyclohydrolase: purH.

[Purine degradation, xanthine => urea (module M00546, complete in this genome)]
(1) Xanthine => Urate. Xanthine + NAD+ + H2O <=> Urate + NADH + H+ (R02103, EC 1.17.1.4). Catalysed by xanthine dehydrogenase YagR molybdenum-binding subunit: hcrA_2 (NCTC10994_04032); xanthine dehydrogenase YagS FAD-binding subunit: hcrB (NCTC10994_04031); xanthine dehydrogenase YagT iron-sulfur-binding subunit: ndhS (NCTC10994_04030).
(2) Urate => 5-Hydroxyisourate. Urate + Oxygen + H2O <=> 5-Hydroxyisourate + Hydrogen peroxide (R02106, EC 1.7.3.3). Catalysed by urate oxidase: uox (NCTC10994_02749).
(3) 5-Hydroxyisourate => 5-Hydroxy-2-oxo-4-ureido-2,5-dihydro-1H-imidazole-5-carboxylate. 5-Hydroxyisourate + H2O <=> 5-Hydroxy-2-oxo-4-ureido-2,5-dihydro-1H-imidazole-5-carboxylate (R06601, EC 3.5.2.17). Catalysed by 5-hydroxyisourate hydrolase: hiuH (NCTC10994_02748).
(4) 5-Hydroxy-2-oxo-4-ureido-2,5-dihydro-1H-imidazole-5-carboxylate => (S)-Allantoin. 5-Hydroxy-2-oxo-4-ureido-2,5-dihydro-1H-imidazole-5-carboxylate <=> (S)-Allantoin + CO2 (R06604, EC 4.1.1.97). Catalysed by 2-oxo-4-hydroxy-4-carboxy-5-ureidoimidazoline decarboxylase: pucL (NCTC10994_02747).
(5) (S)-Allantoin <=> Allantoate. (S)-Allantoin + H2O <=> Allantoate (R02425, EC 3.5.2.5). Catalysed by allantoinase: allB (NCTC10994_02772).
(6) Allantoate <=> Urea. Allantoate + H2O <=> (S)-Ureidoglycolate + Urea (R02422, EC 3.5.3.4). Catalysed by allantoicase: NCTC10994_02771.

[Adenine ribonucleotide degradation, AMP => Urate (module M00958, complete in this genome)]
(1) AMP => IMP. Reaction R00181. No gene is listed for this step.
(2) IMP => Inosine. IMP + H2O <=> Inosine + Orthophosphate (R01126, EC 3.1.3.5). Catalysed by 5'-nucleotidase: yhcR (NCTC10994_02431); 5'/3'-nucleotidase: surE (NCTC10994_03509).
(3) From the substrate of step 1: AMP => Adenosine. AMP + H2O <=> Adenosine + Orthophosphate (R00183, EC 3.1.3.5). Catalysed by 5'-nucleotidase: yhcR; 5'/3'-nucleotidase: surE.
(4) Adenosine => Inosine. Adenosine + H2O <=> Inosine + Ammonia (R01560, EC 3.5.4.4). Catalysed by adenosine deaminase: add (NCTC10994_03843); purine-nucleoside/S-methyl-5'-thioadenosine phosphorylase / adenosine deaminase: yfiH (NCTC10994_00054).
(5) Inosine <=> Hypoxanthine. Inosine + Orthophosphate <=> Hypoxanthine + alpha-D-Ribose 1-phosphate (R01863, EC 2.4.2.1). Catalysed by purine-nucleoside phosphorylase: punA (NCTC10994_03851); purine-nucleoside/S-methyl-5'-thioadenosine phosphorylase / adenosine deaminase: yfiH.
(6) Hypoxanthine => Xanthine. Hypoxanthine + NAD+ + H2O <=> Xanthine + NADH + H+ (R01768, EC 1.17.1.4). Catalysed by xanthine dehydrogenase YagR molybdenum-binding subunit: hcrA_2; xanthine dehydrogenase YagS FAD-binding subunit: hcrB; xanthine dehydrogenase YagT iron-sulfur-binding subunit: ndhS.
(7) Xanthine => Urate. Reaction R02103 (hcrA_2, hcrB, ndhS), as in step 1 of module M00546.

[Guanine ribonucleotide biosynthesis, IMP => GDP,GTP (module M00050, complete in this genome)]
(1) IMP => Xanthosine 5'-phosphate. IMP + NAD+ + H2O <=> Xanthosine 5'-phosphate + NADH + H+ (R01130, EC 1.1.1.205). Catalysed by IMP dehydrogenase: guaB_2 (NCTC10994_03791), NCTC10994_03792.
(2) Xanthosine 5'-phosphate => GMP. ATP + Xanthosine 5'-phosphate + Ammonia <=> AMP + Diphosphate + GMP (R01230, EC 6.3.5.2). Catalysed by GMP synthase (glutamine-hydrolysing): guaA (NCTC10994_03794). Alternatively: ATP + Xanthosine 5'-phosphate + L-Glutamine + H2O <=> AMP + Diphosphate + GMP + L-Glutamate (R01231, EC 6.3.5.2). Catalysed by GMP synthase (glutamine-hydrolysing): guaA.
(3) GMP <=> GDP. ATP + GMP <=> ADP + GDP (R00332, EC 2.7.4.8). Catalysed by guanylate kinase: gmk (NCTC10994_00649).
(4) GDP <=> GTP. ATP + GDP <=> ADP + GTP (R00330, EC 2.7.4.6). Catalysed by nucleoside-diphosphate kinase: ndkA (NCTC10994_01040).

[Adenine ribonucleotide biosynthesis, IMP => ADP,ATP (module M00049, complete in this genome)]
(1) IMP => N6-(1,2-Dicarboxyethyl)-AMP. GTP + IMP + L-Aspartate <=> GDP + Orthophosphate + N6-(1,2-Dicarboxyethyl)-AMP (R01135, EC 6.3.4.4). Catalysed by adenylosuccinate synthase: purA (NCTC10994_03382).
(2) N6-(1,2-Dicarboxyethyl)-AMP => AMP. N6-(1,2-Dicarboxyethyl)-AMP <=> Fumarate + AMP (R01083, EC 4.3.2.2). Catalysed by adenylosuccinate lyase: purB.
(3) AMP <=> ADP. ATP + AMP <=> 2 ADP (R00127, EC 2.7.4.3). Catalysed by adenylate kinase: adk (NCTC10994_03742).
(4) ADP <=> ATP. ATP + NDP <=> ADP + Nucleoside triphosphate (R00331, EC 2.7.4.6). Catalysed by nucleoside-diphosphate kinase: ndkA.

[Deoxyribonucleotide biosynthesis, ADP/GDP/CDP/UDP => dATP/dGTP/dCTP/dUTP (module M00053, complete in this genome)]
(1) ADP => dADP. dADP + Thioredoxin disulfide + H2O <=> Thioredoxin + ADP (R02017, EC 1.17.4.1). Catalysed by ribonucleoside-diphosphate reductase alpha chain: nrdE_1 (NCTC10994_03388), nrdE_2 (NCTC10994_04035); ribonucleoside-diphosphate reductase beta chain: NCTC10994_02598, nrdF (NCTC10994_04036).
(2) dADP <=> dATP. ATP + dADP <=> ADP + dATP (R01137, EC 2.7.4.6). Catalysed by nucleoside-diphosphate kinase: ndkA.
(3) New starting compound: GDP => dGDP. dGDP + Thioredoxin disulfide + H2O <=> GDP + Thioredoxin (R02019, EC 1.17.4.1). Catalysed by ribonucleoside-diphosphate reductase alpha chain: nrdE_1, nrdE_2; ribonucleoside-diphosphate reductase beta chain: NCTC10994_02598, nrdF.
(4) dGDP <=> dGTP. ATP + dGDP <=> ADP + dGTP (R01857, EC 2.7.4.6). Catalysed by nucleoside-diphosphate kinase: ndkA.
(5) New starting compound: CDP => dCDP. dCDP + Thioredoxin disulfide + H2O <=> Thioredoxin + CDP (R02024, EC 1.17.4.1). Catalysed by ribonucleoside-diphosphate reductase alpha chain: nrdE_1, nrdE_2; ribonucleoside-diphosphate reductase beta chain: NCTC10994_02598, nrdF.
(6) dCDP => dCTP. ATP + dCDP <=> ADP + dCTP (R02326, EC 2.7.4.6). Catalysed by nucleoside-diphosphate kinase: ndkA.
(7) New starting compound: UDP => dUDP. dUDP + Thioredoxin disulfide + H2O <=> Thioredoxin + UDP (R02018, EC 1.17.4.1). Catalysed by ribonucleoside-diphosphate reductase alpha chain: nrdE_1, nrdE_2; ribonucleoside-diphosphate reductase beta chain: NCTC10994_02598, nrdF.
(8) dUDP => dUTP. ATP + dUDP <=> ADP + dUTP (R02331, EC 2.7.4.6). Catalysed by nucleoside-diphosphate kinase: ndkA.

[Guanine ribonucleotide degradation, GMP => Urate (module M00959, partly present)]
(1) GMP => Guanosine. GMP + H2O <=> Guanosine + Orthophosphate (R01227, EC 3.1.3.5). Catalysed by 5'-nucleotidase: yhcR; 5'/3'-nucleotidase: surE.
(2) Guanosine <=> Guanine. Guanosine + Orthophosphate <=> Guanine + alpha-D-Ribose 1-phosphate (R02147, EC 2.4.2.1). Catalysed by purine-nucleoside phosphorylase: punA; purine-nucleoside/S-methyl-5'-thioadenosine phosphorylase / adenosine deaminase: yfiH.
(3) Guanine => Xanthine. Reaction R01676. No gene is listed for this step.
(4) Xanthine => Urate. Reaction R02103 (hcrA_2, hcrB, ndhS), as in step 1 of module M00546.

[Further reactions]
  D-Ribose 5-phosphate => 5-Phospho-alpha-D-ribose 1-diphosphate. ATP + D-Ribose 5-phosphate <=> AMP + 5-Phospho-alpha-D-ribose 1-diphosphate (R01049, EC 2.7.6.1). Catalysed by ribose-phosphate pyrophosphokinase: prs (NCTC10994_01617).
  1-(5'-Phosphoribosyl)-5-amino-4-imidazolecarboxamide <=> 5-Amino-4-imidazolecarboxyamide. 1-(5'-Phosphoribosyl)-5-amino-4-imidazolecarboxamide + Diphosphate <=> 5-Amino-4-imidazolecarboxyamide + 5-Phospho-alpha-D-ribose 1-diphosphate (R04378, EC 2.4.2.7). Catalysed by adenine phosphoribosyltransferase: apt (NCTC10994_00734).
  Adenine => Hypoxanthine. Adenine + H2O <=> Hypoxanthine + Ammonia (R01244, EC 3.5.4.2). Catalysed by adenine deaminase: add1_1 (NCTC10994_01404), add1_2 (NCTC10994_01510).
  Hypoxanthine => IMP. IMP + Diphosphate <=> Hypoxanthine + 5-Phospho-alpha-D-ribose 1-diphosphate (R01132, EC 2.4.2.8). Catalysed by hypoxanthine phosphoribosyltransferase: hpt (NCTC10994_02210).
  Adenine <=> Deoxyadenosine. Deoxyadenosine + Orthophosphate <=> Adenine + 2-Deoxy-D-ribose 1-phosphate (R02557, EC 2.4.2.1). Catalysed by purine-nucleoside phosphorylase: punA.
  dAMP <=> dADP. ATP + dAMP <=> ADP + dADP (R01547, EC 2.7.4.3). Catalysed by adenylate kinase: adk.
  dAMP <=> Deoxyadenosine. dAMP + H2O <=> Deoxyadenosine + Orthophosphate (R02088, EC 3.1.3.5). Catalysed by 5'-nucleotidase: yhcR; 5'/3'-nucleotidase: surE.
  Deoxyadenosine => Deoxyinosine. Deoxyadenosine + H2O <=> Deoxyinosine + Ammonia (R02556, EC 3.5.4.4). Catalysed by adenosine deaminase: add.
  Deoxyinosine <=> Hypoxanthine. Deoxyinosine + Orthophosphate <=> Hypoxanthine + 2-Deoxy-D-ribose 1-phosphate (R02748, EC 2.4.2.1). Catalysed by purine-nucleoside phosphorylase: punA.
  AMP <=> Adenine. AMP + Diphosphate <=> Adenine + 5-Phospho-alpha-D-ribose 1-diphosphate (R00190, EC 2.4.2.7). Catalysed by adenine phosphoribosyltransferase: apt.
  Inosine => Hypoxanthine. Inosine + H2O <=> Hypoxanthine + D-Ribose (R01770, EC 3.2.2.1). Catalysed by purine nucleosidase: iunH (NCTC10994_02838).
  Adenosine <=> AMP. ATP + Adenosine <=> ADP + AMP (R00185, EC 2.7.1.20). Catalysed by adenosine kinase: adoK (NCTC10994_00001).
  Adenosine => Adenine. Adenosine + H2O <=> Adenine + D-Ribose (R01245, EC 3.2.2.1). Catalysed by purine nucleosidase: iunH.
  Adenosine <=> Adenine. Adenosine + Orthophosphate <=> Adenine + alpha-D-Ribose 1-phosphate (R01561, EC 2.4.2.1). Catalysed by purine-nucleoside phosphorylase: punA; purine-nucleoside/S-methyl-5'-thioadenosine phosphorylase / adenosine deaminase: yfiH.
  Xanthine => Xanthosine 5'-phosphate. Xanthosine 5'-phosphate + Diphosphate <=> Xanthine + 5-Phospho-alpha-D-ribose 1-diphosphate (R02142, EC 2.4.2.8). Catalysed by hypoxanthine phosphoribosyltransferase: hpt.
  Xanthosine 5'-phosphate => Xanthosine. Xanthosine 5'-phosphate + H2O <=> Xanthosine + Orthophosphate (R02719, EC 3.1.3.5). Catalysed by 5'-nucleotidase: yhcR; 5'/3'-nucleotidase: surE.
  Xanthosine => Xanthine. Xanthosine + H2O <=> Xanthine + D-Ribose (R02143, EC 3.2.2.1). Catalysed by purine nucleosidase: iunH.
  Xanthosine <=> Xanthine. Xanthosine + Orthophosphate <=> Xanthine + alpha-D-Ribose 1-phosphate (R02297, EC 2.4.2.1). Catalysed by purine-nucleoside phosphorylase: punA.
  (S)-Allantoin <=> (R)(-)-Allantoin (R03925, EC 5.1.99.3). Catalysed by allantoin racemase: NCTC10994_01852.
  Urea => HCO3- + Ammonia. Urea + 2 H2O <=> HCO3- + 2 Ammonia (R13420, EC 3.5.1.5). Catalysed by urease subunit alpha: ureC (NCTC10994_00630); urease subunit beta: ureB (NCTC10994_00629); urease subunit gamma: ureA (NCTC10994_00627).
  ADP => P1,P4-Bis(5'-adenosyl)tetraphosphate. ADP + ATP <=> Orthophosphate + P1,P4-Bis(5'-adenosyl)tetraphosphate (R00126, EC 2.7.7.53). Catalysed by ATP adenylyltransferase: NCTC10994_00753.
  ATP => AMP. ATP + H2O <=> AMP + Diphosphate (R00087, EC 3.6.1.9). Catalysed by nucleoside triphosphate diphosphatase: mazG (NCTC10994_01609).
  ATP => 3',5'-Cyclic AMP. ATP <=> 3',5'-Cyclic AMP + Diphosphate (R00089, EC 4.6.1.1). Catalysed by adenylate cyclase: NCTC10994_02956, cyaB_2 (NCTC10994_03123).
  Guanosine => Guanine. Guanosine + H2O <=> Guanine + D-Ribose (R01677, EC 3.2.2.1). Catalysed by purine nucleosidase: iunH.
  Guanine => GMP. GMP + Diphosphate <=> Guanine + 5-Phospho-alpha-D-ribose 1-diphosphate (R01229, EC 2.4.2.8). Catalysed by hypoxanthine phosphoribosyltransferase: hpt.
  dGTP => dGMP. dGTP + H2O <=> dGMP + Diphosphate (R01855, EC 3.6.1.-). Catalysed by XTP/dITP diphosphohydrolase: NCTC10994_01135.
  dGMP <=> Deoxyguanosine. dGMP + H2O <=> Deoxyguanosine + Orthophosphate (R01968, EC 3.1.3.5). Catalysed by 5'-nucleotidase: yhcR; 5'/3'-nucleotidase: surE.
  dGMP <=> dGDP. ATP + dGMP <=> ADP + dGDP (R02090, EC 2.7.4.8). Catalysed by guanylate kinase: gmk.
  N6-Succino-2-amino-2'-deoxyadenylate => dZMP. N6-Succino-2-amino-2'-deoxyadenylate <=> dZMP + Fumarate (R12851, EC 4.3.2.2). Catalysed by adenylosuccinate lyase: purB.
  dZMP => dZDP. dZMP + ATP <=> dZDP + ADP (R12852, EC 2.7.4.8). Catalysed by guanylate kinase: gmk.
  dZDP => dZTP. dZDP + ATP <=> dZTP + ADP (R12853, EC 2.7.4.6). Catalysed by nucleoside-diphosphate kinase: ndkA.
  Deoxyguanosine <=> Guanine. Deoxyguanosine + Orthophosphate <=> Guanine + 2-Deoxy-D-ribose 1-phosphate (R01969, EC 2.4.2.1). Catalysed by purine-nucleoside phosphorylase: punA.
  dGTP => Deoxyguanosine. dGTP + H2O <=> Deoxyguanosine + Triphosphate (R01856, EC 3.1.5.1). Catalysed by dGTPase: dgt (NCTC10994_04159).
  GTP => GMP. GTP + H2O <=> GMP + Diphosphate (R00426, EC 3.6.1.9). Catalysed by nucleoside triphosphate diphosphatase: mazG.
  GTP => Guanosine 3'-diphosphate 5'-triphosphate. ATP + GTP <=> AMP + Guanosine 3'-diphosphate 5'-triphosphate (R00429, EC 2.7.6.5). Catalysed by GTP diphosphokinase / guanosine-3',5'-bis(diphosphate) 3'-diphosphatase: relA (NCTC10994_00733); GTP pyrophosphokinase: ywaC (NCTC10994_02962).
  Guanosine 3'-diphosphate 5'-triphosphate <=> Guanosine 3',5'-bis(diphosphate). Guanosine 3'-diphosphate 5'-triphosphate + H2O <=> Guanosine 3',5'-bis(diphosphate) + Orthophosphate (R03409, EC 3.6.1.11, 3.6.1.40). Catalysed by exopolyphosphatase / guanosine-5'-triphosphate,3'-diphosphate pyrophosphatase: gppA (NCTC10994_01598), ppx (NCTC10994_03561).
  Guanosine 3',5'-bis(diphosphate) <=> GDP. Guanosine 3',5'-bis(diphosphate) + H2O <=> GDP + Diphosphate (R00336, EC 3.1.7.2). Catalysed by GTP diphosphokinase / guanosine-3',5'-bis(diphosphate) 3'-diphosphatase: relA.
  GTP => 3',5'-Cyclic GMP. GTP <=> 3',5'-Cyclic GMP + Diphosphate (R00434, EC 4.6.1.1). Catalysed by adenylate cyclase: NCTC10994_02956, cyaB_2.
  IDP <=> ITP. ATP + IDP <=> ADP + ITP (R00722, EC 2.7.4.6). Catalysed by nucleoside-diphosphate kinase: ndkA.
  ITP => IMP. ITP + H2O <=> IMP + Diphosphate (R00720, EC 3.6.1.66). Catalysed by XTP/dITP diphosphohydrolase: NCTC10994_01135; nucleoside triphosphate diphosphatase: mazG.
  alpha-D-Ribose 1-phosphate <=> D-Ribose 5-phosphate (R01057, EC 5.4.2.2). Catalysed by phosphoglucomutase: pgm (NCTC10994_04004).
  XTP => Xanthosine 5'-phosphate. XTP + H2O <=> Xanthosine 5'-phosphate + Diphosphate (R02720, EC 3.6.1.66). Catalysed by XTP/dITP diphosphohydrolase: NCTC10994_01135.
  dIDP <=> dITP. ATP + dIDP <=> ADP + dITP (R03530, EC 2.7.4.6). Catalysed by nucleoside-diphosphate kinase: ndkA.
  dITP => 2'-Deoxyinosine 5'-phosphate. dITP + H2O <=> 2'-Deoxyinosine 5'-phosphate + Diphosphate (R03531, EC 3.6.1.66). Catalysed by XTP/dITP diphosphohydrolase: NCTC10994_01135.
  3'-AMP => Adenosine. 3'-AMP + H2O <=> Adenosine + Orthophosphate (R01562, EC 3.1.3.6). Catalysed by 5'/3'-nucleotidase: surE.
  Guanosine 3'-phosphate => Guanosine. Guanosine 3'-phosphate + H2O <=> Guanosine + Orthophosphate (R02148, EC 3.1.3.6). Catalysed by 5'/3'-nucleotidase: surE.
  Sulfate => Adenylyl sulfate. ATP + Sulfate <=> Diphosphate + Adenylyl sulfate (R00529, EC 2.7.7.4). Catalysed by bifunctional enzyme CysN/CysC: cysNC_1 (NCTC10994_01190); sulfate adenylyltransferase subunit 1: cysNC_2 (NCTC10994_04132); sulfate adenylyltransferase subunit 2: cysD_1 (NCTC10994_01191), cysD_2 (NCTC10994_04133).
  Adenylyl sulfate => 3'-Phosphoadenylyl sulfate. ATP + Adenylyl sulfate <=> ADP + 3'-Phosphoadenylyl sulfate (R00509, EC 2.7.1.25). Catalysed by bifunctional enzyme CysN/CysC: cysNC_1.
  Adenylyl sulfate => P1,P4-Bis(5'-adenosyl)tetraphosphate. Adenylyl sulfate + ATP <=> Sulfate + P1,P4-Bis(5'-adenosyl)tetraphosphate (R01618, EC 2.7.7.53). Catalysed by ATP adenylyltransferase: NCTC10994_00753.

[Modules complete in this genome]
  De novo purine biosynthesis, PRPP + glutamine => IMP (M00048)
  Adenine ribonucleotide biosynthesis, IMP => ADP,ATP (M00049)
  Guanine ribonucleotide biosynthesis, IMP => GDP,GTP (M00050)
  Deoxyribonucleotide biosynthesis, ADP/GDP/CDP/UDP => dATP/dGTP/dCTP/dUTP (M00053)
  PRPP biosynthesis, ribose-5P => PRPP (M00005)
  Purine degradation, xanthine => urea (M00546)
  Adenine ribonucleotide degradation, AMP => Urate (M00958)
